XMP biosynthesis via de novo pathway in Leucothrix arctica

Class: Purine metabolism. Proteins placed by automatic annotation (unreviewed entries).

Sub-pathway: XMP from IMP
Step 1 of 1: IMP dehydrogenase (EC 1.1.1.205). Genes: guaB (DKT75_11375, A0A317CCY0)
  IMP + NAD(+) + H2O = XMP + NADH + H(+) [RHEA:11708]
